ERK/MAPK targets

Organism: Drosophila melanogaster
Source: Reactome R-DME-198753

Inferred computationally, by protein orthology, from the curated human pathway; names of forms and residue numbers follow that pathway's proteins.

Parent pathway: MAPK targets/ Nuclear events mediated by MAP kinases; Nuclear Events (kinase and transcription factor activation)
Child pathways:
- ERKs are inactivated

Steps (the source gives no order):

Step 1. ERK1/2 phosphorylates MSK1
Inputs: RPS6KA5 (JIL-1) + 4 ATP
Outputs: 4 ADP + p-S212,S360,S376,T581-RPS6KA5 (JIL-1)
Takes place in: nucleoplasm
Catalyst: p-ERK1/2/5 dimers, protein serine/threonine kinase activity (EC 2.7.11.-)
Where:
  p-S212,S360,S376,T581-RPS6KA5 (JIL-1): with O-phospho-L-serine at 376, O-phospho-L-threonine at 581, O-phospho-L-serine at 360, O-phospho-L-serine at 212
  p-ERK1/2/5 dimers = any of p-Y185,Y187 MAPK1 dimer, p-T202, Y204 MAPK3 dimer
  p-Y185,Y187 MAPK1 dimer = complex of 2 p-T185,Y187-MAPK1 (rl)
  p-T185,Y187-MAPK1 (rl): with O-phospho-L-threonine at 185, O4'-phospho-L-tyrosine at 187
  p-T202, Y204 MAPK3 dimer = complex of 2 p-T202,Y204-MAPK3 (rl)
  p-T202,Y204-MAPK3 (rl): with O-phospho-L-threonine at 202, O4'-phospho-L-tyrosine at 204
Evidence (PubMed): 9687510
Follows, from another pathway: p-T,Y MAPK dimers translocate to nucleus (in Frs2-mediated activation); Phosphorylated MAPKs translocate into the nucleus (in RAF/MAP kinase cascade)
Leads on, in another pathway, to: MSK1 activates CREB (in CREB phosphorylation); MSK1 activates ATF1 (in CREB phosphorylation)

Step 2. ERK1/2/5 activate RSK1/2/3
Inputs: Ribosomal protein S6 kinase + 6 ATP
Outputs: Phospho-Ribosomal protein S6 kinase + 6 ADP
Takes place in: nucleoplasm
Catalyst: p-ERK1/2/5 dimers, protein serine/threonine kinase activity (EC 2.7.11.-)
Where:
  Ribosomal protein S6 kinase = any of RPS6KA1 (S6kII), RPS6KA2 (S6kII), RPS6KA3 (S6kII)
  Phospho-Ribosomal protein S6 kinase = any of p-4S,T359,T573-RPS6KA1 (S6kII), p-4S,T356,T570-RPS6KA2 (S6kII), p-4S,T231,T365-RPS6KA3 (S6kII)
  p-4S,T359,T573-RPS6KA1 (S6kII): with O-phospho-L-serine at 221, O-phospho-L-serine at 363, O-phospho-L-serine at 380, O-phospho-L-serine at 732, O-phospho-L-threonine at 359, O-phospho-L-threonine at 573
  p-4S,T356,T570-RPS6KA2 (S6kII): with O-phospho-L-serine at 218, O-phospho-L-serine at 360, O-phospho-L-serine at 377, O-phospho-L-serine at 730, O-phospho-L-threonine at 356, O-phospho-L-threonine at 570
  p-4S,T231,T365-RPS6KA3 (S6kII): with O-phospho-L-serine at 227, O-phospho-L-serine at 369, O-phospho-L-serine at 386, O-phospho-L-serine at 715, O-phospho-L-threonine at 231, O-phospho-L-threonine at 365
Evidence (PubMed): 16626623, 12832467
Follows, from another pathway: p-T,Y MAPK dimers translocate to nucleus (in Frs2-mediated activation); Phosphorylated MAPKs translocate into the nucleus (in RAF/MAP kinase cascade)
Leads on, in another pathway, to: RSK1/2/3 phosphorylates CREB at Serine 119 (in CREB phosphorylation)

Step 3. p38MAPK phosphorylates MSK1
Inputs: RPS6KA5 (JIL-1) + 4 ATP
Outputs: 4 ADP + p-S212,S360,S376,T581-RPS6KA5 (JIL-1)
Takes place in: nucleoplasm
Catalyst: p-MAPK11/p-MAPK14, protein serine/threonine kinase activity (EC 2.7.11.-)
Where:
  p-MAPK11/p-MAPK14 = any of Homologues of p-T180,Y182-MAPK11, p-T180,Y182-MAPK14 (p38b)
  Homologues of p-T180,Y182-MAPK11 = any of p-T180,Y182-MAPK11 (p38b), p-T180,Y182-MAPK11 (p38a), p-T180,Y182-MAPK11 (p38c)
  p-T180,Y182-MAPK11 (p38b): with O-phospho-L-threonine at 180, O4'-phospho-L-tyrosine at 182
  p-T180,Y182-MAPK11 (p38a): with O-phospho-L-threonine at 180, O4'-phospho-L-tyrosine at 182
  p-T180,Y182-MAPK11 (p38c): with O-phospho-L-threonine at 180, O4'-phospho-L-tyrosine at 182
  p-T180,Y182-MAPK14 (p38b): with O-phospho-L-threonine at 180, O4'-phospho-L-tyrosine at 182
Evidence (PubMed): 9687510
Leads on, in another pathway, to: MSK1 activates CREB (in CREB phosphorylation); MSK1 activates ATF1 (in CREB phosphorylation)

Members (sub-pathways included) (7): JIL-1, Mkp3, S6kII, p38a, p38b, p38c, rl